Organism: Homo sapiens
Evidence: text mining, prediction, high-throughput screens or automatic expansion of pathway diagrams; not curated as such by hand

Text-mined or predicted regulation:
1. Transcription factors without a cited paper, each regulates transcription of [this gene product]: CEBPA, CTCF, E2F4, FOS, FOXA1, FOXP1, HNF4A, MITF, SPI1, TFAP2C [PAZAR, DoRothEA confidence D]; EGR1 [ENCODE-proximal, JASPAR, PAZAR, DoRothEA confidence C]; ESR1 [ENCODE-proximal]; ETS1, TP53 [ARACNe-GTEx, PAZAR, DoRothEA confidence D]; ZNF263 [ENCODE-proximal, HOCOMOCO, JASPAR, PAZAR, DoRothEA confidence C]

Target: SFXN2
Identifier: Q96NB2
Protein name: Sideroflexin-2